# Glycosphingolipid biosynthesis - lacto and neolacto series - Xiphophorus couchianus (Monterrey platyfish)
KEGG pathway xco00601
Organism: Xiphophorus couchianus (Monterrey platyfish) (Eukaryotes > Animals > Fishes > other Teleostei)
Projected from a reference pathway through KEGG orthologs, so not all of it need apply to this organism.
Class: Metabolism > Glycan biosynthesis and metabolism

## Glycosphingolipid biosynthesis, lacto-series, LacCer => Lc4Cer (module M00070, complete in this genome)
1. Lactosylceramide => Lc3Cer. UDP-N-acetyl-D-glucosamine + Lactosylceramide <=> UDP + Lc3Cer (R05971, EC 2.4.1.206). Catalysed by beta-1,3-N-acetylglucosaminyltransferase 5: 114146530, b3gnt5a (114150713).
2. Lc3Cer => Lc4Cer. UDP-D-galactose + Lc3Cer <=> UDP + Lc4Cer (R06006, EC 2.4.1.86). Catalysed by beta-1,3-galactosyltransferase 1: 114140193, b3galt1b (114148971); beta-1,3-galactosyltransferase 2: 114138913, 114143313, 114143314, 114145033, 114145034, 114145651, 114145857, b3galt2 (114151306), b3galt8 (114154202).

## Further reactions
Lc3Cer => Paragloboside. UDP-D-galactose + Lc3Cer <=> UDP + Paragloboside (R05977, EC 2.4.1.275, 2.4.1.-). Catalysed by beta-1,4-galactosyltransferase 1: 114136451, 114136452, 114136454, 114136457, 114136458, 114137012, b4galt1l (114139607); beta-1,4-galactosyltransferase 2: b4galt2 (114146508); beta-1,4-galactosyltransferase 3: 114141594, b4galt3 (114147654); beta-1,4-galactosyltransferase 4: b4galt4 (114152935).
Lc4Cer => 3'-isoLM1. CMP-N-acetylneuraminate + Lc4Cer <=> CMP + 3'-isoLM1 (R06153, EC 2.4.3.6). Catalysed by N-acetyllactosaminide alpha-2,3-sialyltransferase (sialyltransferase 6): st3gal3b (114146435); beta-galactoside alpha-2,3-sialyltransferase (sialyltransferase 4C): st3gal4 (114133226).
Paragloboside => nLc5Cer. UDP-N-acetyl-D-glucosamine + Paragloboside <=> UDP + nLc5Cer (R05975, EC 2.4.1.149). Catalysed by N-acetyllactosaminide beta-1,3-N-acetylglucosaminyltransferase: b3gnt2b (114138355), 114139733, 114145440, 114149550; beta-1,3-N-acetylglucosaminyltransferase 3: 114137712, 114137713, 114150430, 114151525, 114152730.
nLc5Cer => nLc6Cer. UDP-D-galactose + nLc5Cer <=> UDP + nLc6Cer (R06033, EC 2.4.1.-). Catalysed by beta-1,4-galactosyltransferase 1: 114136451, 114136452, 114136454, 114136457, 114136458, 114137012, b4galt1l; beta-1,4-galactosyltransferase 3: 114141594, b4galt3; beta-1,4-galactosyltransferase 4: b4galt4.
nLc6Cer => nLc7Cer. UDP-N-acetyl-D-glucosamine + nLc6Cer <=> UDP + nLc7Cer (R05974, EC 2.4.1.149). Catalysed by N-acetyllactosaminide beta-1,3-N-acetylglucosaminyltransferase: b3gnt2b, 114139733, 114145440, 114149550; beta-1,3-N-acetylglucosaminyltransferase 3: 114137712, 114137713, 114150430, 114151525, 114152730.
VI2Fuc-nLc6 => (Gal)3 (Glc)1 (GlcNAc)2 (LFuc)2 (Cer)1. GDP-L-fucose + VI2Fuc-nLc6 <=> GDP + G00081 (R06076, EC 2.4.1.152). Catalysed by 4-galactosyl-N-acetylglucosaminide 3-alpha-L-fucosyltransferase: 114134012, 114134013, fut9a (114134015); galactoside alpha-1,3-fucosyltransferase 4: 114161314.
(Gal)3 (Glc)1 (GlcNAc)2 (LFuc)2 (Cer)1 => Trifucosyl Lewis y. GDP-L-fucose + G00081 <=> GDP + Trifucosyl Lewis y (R06227, EC 2.4.1.152, 2.4.1.-). Catalysed by 4-galactosyl-N-acetylglucosaminide 3-alpha-L-fucosyltransferase: 114134012, 114134013, fut9a; galactoside alpha-1,3-fucosyltransferase 4: 114161314.
nLc6Cer => V3Fuc-nLc6Cer. GDP-L-fucose + nLc6Cer <=> GDP + V3Fuc-nLc6Cer (R06038, EC 2.4.1.152, 2.4.1.-). Catalysed by 4-galactosyl-N-acetylglucosaminide 3-alpha-L-fucosyltransferase: 114134012, 114134013, fut9a; galactoside alpha-1,3-fucosyltransferase 4: 114161314.
V3Fuc-nLc6Cer => V3Fuc,III3Fuc-nLc6Cer. GDP-L-fucose + V3Fuc-nLc6Cer <=> GDP + V3Fuc,III3Fuc-nLc6Cer (R06221, EC 2.4.1.152, 2.4.1.-). Catalysed by 4-galactosyl-N-acetylglucosaminide 3-alpha-L-fucosyltransferase: 114134012, 114134013, fut9a; galactoside alpha-1,3-fucosyltransferase 4: 114161314.
nLc6Cer => III3Fuc-nLc6Cer. GDP-L-fucose + nLc6Cer <=> GDP + III3Fuc-nLc6Cer (R06230, EC 2.4.1.152, 2.4.1.-). Catalysed by 4-galactosyl-N-acetylglucosaminide 3-alpha-L-fucosyltransferase: 114134012, 114134013, fut9a; galactoside alpha-1,3-fucosyltransferase 4: 114161314.
IV2Fuc-nLc4Cer => III3,IV2Fuc-nLc4Cer. GDP-L-fucose + IV2Fuc-nLc4Cer <=> GDP + III3,IV2Fuc-nLc4Cer (R06095, EC 2.4.1.152, 2.4.1.-). Catalysed by 4-galactosyl-N-acetylglucosaminide 3-alpha-L-fucosyltransferase: 114134012, 114134013, fut9a; galactoside alpha-1,3-fucosyltransferase 4: 114161314.
Paragloboside => III3Fuc-nLc4Cer. GDP-L-fucose + Paragloboside <=> GDP + III3Fuc-nLc4Cer (R06025, EC 2.4.1.152, 2.4.1.-). Catalysed by 4-galactosyl-N-acetylglucosaminide 3-alpha-L-fucosyltransferase: 114134012, 114134013, fut9a; galactoside alpha-1,3-fucosyltransferase 4: 114161314.
Sialyl-3-paragloboside => 3',8'-LD1. CMP-N-acetylneuraminate + Sialyl-3-paragloboside <=> CMP + 3',8'-LD1 (R06032, EC 2.4.3.8). Catalysed by alpha-N-acetylneuraminate alpha-2,8-sialyltransferase (sialyltransferase 8A): st8sia1 (114141471).
Sialyl-3-paragloboside => IV3NeuAc,III3Fuc-nLc4Cer. GDP-L-fucose + Sialyl-3-paragloboside <=> GDP + IV3NeuAc,III3Fuc-nLc4Cer (R06075, EC 2.4.1.-). Catalysed by galactoside alpha-1,3-fucosyltransferase 4: 114161314; galactoside alpha-1,3-fucosyltransferase 7: fut7 (114150207), fut7 (114155174).
nLc8Cer => (Gal)4 (Glc)1 (GlcNAc)3 (LFuc)1 (Cer)1. GDP-L-fucose + nLc8Cer <=> GDP + G00084 (R06039, EC 2.4.1.152, 2.4.1.-). Catalysed by 4-galactosyl-N-acetylglucosaminide 3-alpha-L-fucosyltransferase: 114134012, 114134013, fut9a; galactoside alpha-1,3-fucosyltransferase 4: 114161314.
(Gal)4 (Glc)1 (GlcNAc)3 (LFuc)1 (Cer)1 => (Gal)4 (Glc)1 (GlcNAc)3 (LFuc)2 (Cer)1. GDP-L-fucose + G00084 <=> GDP + G00085 (R06222, EC 2.4.1.152, 2.4.1.-). Catalysed by 4-galactosyl-N-acetylglucosaminide 3-alpha-L-fucosyltransferase: 114134012, 114134013, fut9a; galactoside alpha-1,3-fucosyltransferase 4: 114161314.
(Gal)4 (Glc)1 (GlcNAc)3 (LFuc)2 (Cer)1 => (Gal)4 (Glc)1 (GlcNAc)3 (LFuc)3 (Cer)1. GDP-L-fucose + G00085 <=> GDP + G00086 (R06224, EC 2.4.1.152, 2.4.1.-). Catalysed by 4-galactosyl-N-acetylglucosaminide 3-alpha-L-fucosyltransferase: 114134012, 114134013, fut9a; galactoside alpha-1,3-fucosyltransferase 4: 114161314.

## Modules complete in this genome
Glycosphingolipid biosynthesis, lacto-series, LacCer => Lc4Cer (M00070)
Glycosphingolipid biosynthesis, neolacto-series, LacCer => nLc4Cer (M00071)
